GMP biosynthesis in Priestia koreensis

Class: Purine metabolism. Proteins placed by automatic annotation (unreviewed entries).

Sub-pathway: GMP from XMP (L-Gln route)
Step 1 of 1: GMP synthase (glutamine-hydrolyzing) (EC 6.3.5.2). Genes: guaA (AMD01_18620, A0A0M0KTZ5)
  XMP + L-glutamine + ATP + H2O = GMP + L-glutamate + AMP + diphosphate + 2 H(+) [RHEA:11680]
